One subsystem of Path2Models BMID000000141088, a genome-scale metabolic model of Caenorhabditis briggsae: 39 reactions and 42 genes.
The model assigns no subsystems; reactions are grouped by the KEGG pathway of their KEGG reaction, so a group may be only a fragment of its pathway. Arrows are two-way because the pipeline did not curate directions.

1. D-fructose-1,6-bisphosphate D-glyceraldehyde-3-phosphate-lyase (glycerone-phosphate-forming), EC 4.1.2.13
   D-fructofuranose 1,6-bisphosphate(4-) <-> D-glyceraldehyde 3-phosphate + glycerone phosphate  (intracellular)
   Genes: CBG09060 or CBG15316

2. D-glyceraldehyde-3-phosphate:NAD+ oxidoreductase (phosphorylating), EC 1.2.1.12, 1.2.1.13, 1.2.1.59
   H(+) + NADH(2-) + 3-phosphonato-D-glyceroyl phosphate(4-) <-> D-glyceraldehyde 3-phosphate + NAD(+) + phosphate  (intracellular)
   Genes: CBG00820 or CBG01479 or CBG14136 or CBG14137

3. D-glyceraldehyde-3-phosphate aldose-ketose-isomerase, EC 5.3.1.1
   glycerone phosphate <-> D-glyceraldehyde 3-phosphate  (intracellular)
   Genes: CBG21017

4. D-glyceraldehyde-3-phosphate:NADP+ oxidoreductase (phosphorylating), EC 1.2.1.13, 1.2.1.59
   H(+) + 3-phosphonato-D-glyceroyl phosphate(4-) + NADPH <-> NADP(+) + D-glyceraldehyde 3-phosphate + phosphate  (intracellular)
   Genes: CBG00820 or CBG01479 or CBG14136 or CBG14137

5. Acetaldehyde:NADP+ oxidoreductase, EC 1.2.1.3, 1.2.1.4, 1.2.1.5
   H2O + NADP(+) + acetaldehyde <-> 2 H(+) + acetate + NADPH  (intracellular)
   Genes: CBG09070 or CBG09190 or CBG18932 or CBG23008

6. Acetaldehyde:NAD+ oxidoreductase, EC 1.17.1.4, 1.2.1.18, 1.2.1.19, 1.2.1.21, 1.2.1.22, 1.2.1.24, 1.2.1.28, 1.2.1.3, 1.2.1.31, 1.2.1.32, 1.2.1.36, 1.2.1.39, 1.2.1.41, 1.2.1.46, 1.2.1.47, 1.2.1.48, 1.2.1.5, 1.2.1.69, 1.2.1.8, 1.5.1.12
   H2O + acetaldehyde + NAD(+) <-> 2 H(+) + NADH(2-) + acetate  (intracellular)
   Genes: CBG09070 or CBG09190 or CBG18932 or CBG23008

7. Acetate:CoA ligase (AMP-forming), EC 6.2.1.1
   diphosphate(3-) + AMP + acetyl-CoA(4-) <-> CoA + acetate + ATP  (intracellular)
   Genes: CBG03613

8. Acetate:CoA ligase (ADP-forming), EC 6.2.1.13
   CoA + acetate + ATP <-> acetyl-CoA(4-) + ADP + phosphate  (intracellular)
   Genes: CBG03613

9. acetyl-CoA:enzyme N6-(dihydrolipoyl)lysine S-acetyltransferase, EC 2.3.1.12
   dihydrolipoylprotein + acetyl-CoA(4-) <-> CoA + [Dihydrolipoyllysine-residue acetyltransferase] S-acetyldihydrolipoyllysine  (intracellular)
   Genes: CBG00405 or CBG04612

10. R03270, EC 1.2.4.1
   H(+) + [Dihydrolipoyllysine-residue acetyltransferase] S-acetyldihydrolipoyllysine + Thiamine diphosphate <-> 2-Hydroxyethyl-ThPP + Enzyme N6-(lipoyl)lysine  (intracellular)
   Genes: CBG13339 or CBG21051

11. pyruvate:thiamin diphosphate acetaldehydetransferase (decarboxylating), EC 1.2.4.1, 2.2.1.6, 4.1.1.1
   H(+) + H(+) + pyruvate + Thiamine diphosphate <-> CO(2) + 2-Hydroxyethyl-ThPP  (intracellular)
   Genes: CBG13339 or CBG21051

12. GTP:oxaloacetate carboxy-lyase (adding GTP;phosphoenolpyruvate-forming), EC 4.1.1.32
   H(+) + oxaloacetate + GTP <-> CO(2) + GDP(2-) + phosphoenolpyruvate  (intracellular)
   Genes: CBG00466 or CBG08279

13. ITP:oxaloacetate carboxy-lyase (adding ITP; phosphoenolpyruvate-forming), EC 4.1.1.32, 4.1.1.49
   H(+) + CO(2) + phosphoenolpyruvate + IDP <-> ITP(3-) + oxaloacetate  (intracellular)
   Genes: CBG00466 or CBG08279

14. ATP:oxaloacetate carboxy-lyase (transphosphorylating;phosphoenolpyruvate-forming), EC 4.1.1.49
   CO(2) + ADP + phosphoenolpyruvate <-> ATP + oxaloacetate  (intracellular)
   Genes: CBG00466 or CBG08279

15. pyruvate:ferredoxin 2-oxidoreductase (CoA-acetylating), EC 1.2.7.-, 1.2.7.1
   H(+) + CO(2) + reduced ferredoxin + acetyl-CoA(4-) <-> CoA + oxidized ferredoxin + pyruvate  (intracellular)
   Genes: CBG00405 or CBG04612 or CBG13339 or CBG21051 or CBG21577

16. (S)-Lactate:NAD+ oxidoreductase, EC 1.1.1.27
   H(+) + NADH(2-) + pyruvate <-> (S)-lactate + NAD(+)  (intracellular)
   Genes: CBG03136

17. ethanol:NAD+ oxidoreductase, EC 1.1.1.1, 1.1.1.6, 1.1.1.71, 1.1.1.78
   H(+) + NADH(2-) + acetaldehyde <-> ethanol + NAD(+)  (intracellular)
   Genes: CBG17892 or CBG23238 or CBG23239

18. Ethanol:NADP+ oxidoreductase, EC 1.1.1.1, 1.1.1.184, 1.1.1.191, 1.1.1.2, 1.1.1.21, 1.1.1.215, 1.1.1.263, 1.1.1.265, 1.1.1.283, 1.1.1.71, 1.1.1.72, 1.1.1.79, 1.1.1.91
   H(+) + NADPH + acetaldehyde <-> ethanol + NADP(+)  (intracellular)
   Genes: CBG17892 or CBG23238 or CBG23239

19. ethanol:cytochrome c oxidoreductase, EC 1.1.2.8
   2 H(+) + 2 ferrocytochrome c + acetaldehyde <-> 2 ferricytochrome c + ethanol  (intracellular)
   Genes: CBG17892 or CBG23238 or CBG23239

20. ethanol:cytochrome c oxidoreductase, EC 1.1.2.7
   2 H(+) + 2 a reduced cytochrome cL + acetaldehyde <-> ethanol + 2 Cytochrome cL  (intracellular)
   Genes: CBG17892 or CBG23238 or CBG23239

21. enzyme N6-(dihydrolipoyl)lysine:NAD+ oxidoreductase, EC 1.8.1.4
   H(+) + NADH(2-) + Enzyme N6-(lipoyl)lysine <-> dihydrolipoylprotein + NAD(+)  (intracellular)
   Genes: CBG21577 or CBG01737 or CBG19001

22. ATP:pyruvate 2-O-phosphotransferase, EC 2.7.1.40
   pyruvate + ATP <-> H(+) + ADP + phosphoenolpyruvate  (intracellular)
   Genes: CBG05956 or CBG16947 or CBG02247 or CBG05895 or CBG09648

23. 2-phospho-D-glycerate hydro-lyase (phosphoenolpyruvate-forming), EC 4.2.1.11
   H2O + phosphoenolpyruvate <-> 2-phospho-D-glycerate  (intracellular)
   Genes: CBG03214

24. 2-Phospho-D-glycerate 2,3-phosphomutase, EC 5.4.2.1, 5.4.2.4
   3-phospho-D-glycerate <-> 2-phospho-D-glycerate  (intracellular)
   Genes: CBG12654

25. ATP:D-fructose-6-phosphate 1-phosphotransferase, EC 2.7.1.11
   H(+) + D-fructofuranose 1,6-bisphosphate(4-) + ADP <-> ATP + beta-D-fructofuranose 6-phosphate(2-)  (intracellular)
   Genes: CBG02020 or CBG19122 or CBG04165

26. D-Fructose-1,6-bisphosphate 1-phosphohydrolase, EC 3.1.3.11
   H2O + D-fructofuranose 1,6-bisphosphate(4-) <-> beta-D-fructofuranose 6-phosphate(2-) + phosphate  (intracellular)
   Genes: CBG04165 or CBG02020 or CBG19122

27. alpha-D-Glucose 6-phosphate ketol-isomerase, EC 5.3.1.9
   beta-D-fructofuranose 6-phosphate(2-) <-> alpha-D-glucose 6-phosphate(2-)  (intracellular)
   Genes: CBG08037

28. alpha-D-Glucose 1-phosphate 1,6-phosphomutase, EC 5.4.2.10, 5.4.2.2, 5.4.2.5, 5.4.2.6, 5.4.2.8
   alpha-D-glucose 6-phosphate(2-) <-> alpha-D-glucose 1-phosphate(2-)  (intracellular)
   Genes: CBG02267 or CBG03574

29. alpha-D-Glucose 6-phosphate ketol-isomerase, EC 5.1.3.15, 5.3.1.9
   alpha-D-glucose 6-phosphate(2-) <-> beta-D-glucose 6-phosphate(2-)  (intracellular)
   Genes: CBG08037

30. D-glucose-6-phosphate aldose-ketose-isomerase, EC 5.3.1.9
   beta-D-fructofuranose 6-phosphate(2-) <-> beta-D-glucose 6-phosphate(2-)  (intracellular)
   Genes: CBG08037

31. ATP:beta-D-glucose 6-phosphotransferase, EC 2.7.1.1, 2.7.1.2
   H(+) + beta-D-glucose 6-phosphate(2-) + ADP <-> beta-D-glucose + ATP  (intracellular)
   Genes: CBG19465

32. D-glucose 1-epimerase, EC 5.1.3.3
   beta-D-glucose <-> alpha-D-glucose  (intracellular)
   Genes: CBG01119

33. ATP:alpha-D-glucose 6-phosphotransferase, EC 2.7.1.1, 2.7.1.2
   H(+) + alpha-D-glucose 6-phosphate(2-) + ADP <-> ATP + alpha-D-glucose  (intracellular)
   Genes: CBG19465 or CBG06989

34. ADP:D-glucose 6-phosphotransferase, EC 2.7.1.147
   H(+) + AMP + alpha-D-glucose 6-phosphate(2-) <-> ADP + alpha-D-glucose  (intracellular)
   Genes: CBG06989 or CBG19465

35. alpha-D-Glucose 6-phosphate phosphohydrolase, EC 3.1.3.9
   H2O + alpha-D-glucose 6-phosphate(2-) <-> phosphate + alpha-D-glucose  (intracellular)
   Genes: CBG06989 or CBG19465

36. Polyphosphate:D-glucose 6-phosphotransferase, EC 2.7.1.63
   an oligophosphate + alpha-D-glucose <-> an oligophosphate + alpha-D-glucose 6-phosphate(2-)  (intracellular)
   Genes: CBG06989 or CBG19465

37. ADP:D-glucose 6-phosphotransferase, EC 2.7.1.147
   H(+) + AMP + beta-D-glucose 6-phosphate(2-) <-> beta-D-glucose + ADP  (intracellular)
   Genes: CBG06989

38. ADP:D-fructose-6-phosphate 1-phosphotransferase, EC 2.7.1.146
   H(+) + AMP + D-fructofuranose 1,6-bisphosphate(4-) <-> ADP + beta-D-fructofuranose 6-phosphate(2-)  (intracellular)
   Genes: CBG02020 or CBG04165 or CBG19122

39. ATP:3-phospho-D-glycerate 1-phosphotransferase, EC 2.7.2.3
   3-phosphonato-D-glyceroyl phosphate(4-) + ADP <-> 3-phospho-D-glycerate + ATP  (intracellular)
   Genes: CBG11974

Subsystem: Glycolysis / Gluconeogenesis